Pyrimidine metabolism in Magnetofaba australis IT 1
Subsystem of EMBL GEMs Magnetofaba australis IT 1, a genome-scale metabolic model of Magnetofaba australis IT 1. It holds 4 reactions and 3 genes.
The model file names no subsystems; reactions are grouped by the subsystem or pathway that their identifiers have in BiGG, VMH, KEGG or MetaCyc, so a group may be only a fragment of its pathway.

- DCMP + H+ + H2O <-> DUMP + Ammonium in the cytosol. DCMP deaminase (EC 3.5.4.12), encoded by WP_085444660.1.
- DUMP + H+ + 5,10-Methylenetetrahydrofolate + NADPH -> DTMP + NADP+ + 5,6,7,8-Tetrahydrofolate in the cytosol. Thymidylate synthase (FAD dependent) (EC 2.1.1.148), encoded by WP_085446534.1.
- Cytidine + ITP -> CMP + H+ + IDP in the cytosol. ITP:cytidine 5'-phosphotransferase (EC 2.7.1.48), no gene assigned.
- H+ + IDP + Phosphoenolpyruvate -> ITP + Pyruvate in the cytosol. Pyruvate kinase(5) (EC 2.7.1.40), encoded by WP_085442116.1.